FMN biosynthesis in Lupinus angustifolius

Class: Cofactor biosynthesis. Proteins placed by automatic annotation (unreviewed entries).

Other members. Genes: TanjilG_18580 (A0A394DBD5), TanjilG_24969 (A0A394DLZ3)
